Path2Models BMID000000141273: Primary bile acid biosynthesis
Organism: Brucella microti (strain CCM 4915)
2 reactions and 2 genes.
The model assigns no subsystems; reactions are grouped by the KEGG pathway of their KEGG reaction, so a group may be only a fragment of its pathway. Arrows are two-way because the pipeline did not curate directions.

1. Glycocholate amidohydrolase (MNXR5927_i), EC 3.5.1.24
   glycocholate + H2O ⇌ glycine + cholate  (intracellular)
   Genes: BMI_I1480 or MetaCyc_GJUE_1476_MONOMER

2. Taurocholate amidohydrolase (MNXR35763_i), EC 3.5.1.24
   H2O + Taurocholate ⇌ taurine + cholate  (intracellular)
   Genes: BMI_I1480